Pathway: Taurine and hypotaurine metabolism - Tenacibaculum maritimum
KEGG pathway tmar00430
Organism: Tenacibaculum maritimum (Prokaryotes > Bacteria > Bacteroidota > Tenacibaculum)
Genes are placed on KEGG's reference pathway by orthology. The organism may not use every step.
Class: Metabolism > Metabolism of other amino acids

Reactions:
  Taurine => 5-L-Glutamyl-taurine. (5-L-Glutamyl)-peptide + Taurine <=> Peptide + 5-L-Glutamyl-taurine (R01687, EC 2.3.2.2). Catalysed by gamma-glutamyltranspeptidase / glutathione hydrolase: ggt (MARIT_2130).
  L-Alanine <=> Pyruvate. L-Alanine + NAD+ + H2O <=> Pyruvate + Ammonia + NADH + H+ (R00396, EC 1.4.1.1). Catalysed by alanine dehydrogenase: ald (MARIT_1497).
